Sulfur metabolism in Penaeus vannamei

Class: Energy metabolism. Proteins placed by automatic annotation (unreviewed entries).

Other members. Genes: C7M84_000207 (A0A3R7MFE6)
